One subsystem of EMBL GEMs Poseidonocella pacifica DSM 29316, a genome-scale metabolic model of Poseidonocella pacifica DSM 29316: 5 reactions and 3 genes.
The model file names no subsystems; reactions are grouped by the subsystem or pathway that their identifiers have in BiGG, VMH, KEGG or MetaCyc, so a group may be only a fragment of its pathway.

- H2O + 2-Methylprop-2-enoyl-CoA -> (S)-3-Hydroxyisobutyryl-CoA in the cytosol. 3-hydroxyacyl-CoA dehydratase (3-hydroxyisobutyryl-CoA) (mitochondria) (EC 4.2.1.17), no gene assigned.
- H2O + Trans-2-Methylbut-2-enoyl-CoA <-> (S)-3-Hydroxy-2-methylbutyryl-CoA in the cytosol. 2 Methylprop 2 enoyl CoA  2 Methylbut 2 enoyl CoA (EC 4.2.1.17), encoded by WP_092059499.1 or WP_092063854.1.
- Nicotinamide adenine dinucleotide + (S)-3-Hydroxy-2-methylbutyryl-CoA <-> H+ + Nicotinamide adenine dinucleotide - reduced + 2-Methyl-3-acetoacetyl-CoA in the cytosol. 3 hydroxyacyl CoA dehydrogenase  2 Methylacetoacetyl CoA (EC 1.1.1.35), no gene assigned.
- Coenzyme A + 2-Methyl-3-acetoacetyl-CoA -> Acetyl-CoA + Propanoyl-CoA in the cytosol. 2-Methylacetyl-CoA thiolase (EC 2.3.1.9), encoded by WP_092062866.1.
- (S)-3-Methyl-2-oxopentanoate + Coenzyme A + Nicotinamide adenine dinucleotide -> CO2 + Nicotinamide adenine dinucleotide - reduced + 2-Methylbutanoyl-CoA in the cytosol. 2-oxoisovalerate dehydrogenase (acylating; 3-methyl-2-oxopentanoate) (EC 1.2.1.25), no gene assigned.

Subsystem: Valine, leucine and isoleucine degradation